NAD biosynthesis from 2-amino-3-carboxymuconate semialdehyde in Paragemmobacter aquarius
Subsystem of Gemmobacter-aquarius (paromita98/RECONSTRUCTION-OF-GENOME-SCALE-METABOLIC-MODEL), a genome-scale metabolic model of Paragemmobacter aquarius. It holds 5 reactions and 2 genes.

- ATP + Nicotinamide ribonucleotide ⇌ PPi + NAD in the cytosol. ATP:nicotinamide-nucleotide adenylyltransferase (EC 2.7.7.18), encoded by NZ_CP028918_1_3231070_3230516. KEGG R00137; MetaNetX MNXR95841.
- H+ + PRPP + Quinolinate → PPi + CO2 + Nicotinate ribonucleotide in the cytosol. Nicotinate-nucleotide:pyrophosphate phosphoribosyltransferase (carboxylating) (EC 2.4.2.19), no gene assigned. KEGG R03348; MetaNetX MNXR101980.
- ATP + Nicotinate ribonucleotide ⇌ PPi + Deamido-NAD in the cytosol. ATP:nicotinamide-nucleotide adenylyltransferase (EC 2.7.7.18), encoded by NZ_CP028918_1_3231070_3230516. KEGG R03005; MetaNetX MNXR101978.
- NH3 + ATP + Deamido-NAD → PPi + 2 H+ + NAD + AMP in the cytosol. deamido-NAD+:ammonia ligase (AMP-forming) (EC 6.3.5.1), encoded by NZ_CP028918_1_2836191_2834566. KEGG R00189; MetaNetX MNXR101897.
- H2O + ATP + L-Glutamine + Deamido-NAD → PPi + 2 H+ + NAD + L-Glutamate + AMP in the cytosol. Deamido-NAD+:L-glutamine amido-ligase (AMP-forming) (EC 6.3.5.1), encoded by NZ_CP028918_1_2836191_2834566. KEGG R00257; MetaNetX MNXR97678.

Genes: NZ_CP028918_1_3231070_3230516, NZ_CP028918_1_2836191_2834566